Pathway: Polycyclic aromatic hydrocarbon degradation - Paraburkholderia megapolitana
KEGG pathway pmeg00624
Organism: Paraburkholderia megapolitana (Prokaryotes > Bacteria > Betaproteobacteria > Paraburkholderia)
Projected from a reference pathway through KEGG orthologs, so not all of it need apply to this organism.
Class: Metabolism > Xenobiotics biodegradation and metabolism

## Reactions
- 4,5-Dihydroxyphthalate => 3,4-Dihydroxybenzoate. 4,5-Dihydroxyphthalate <=> 3,4-Dihydroxybenzoate + CO2 (R01635, EC 4.1.1.55). Catalysed by 4,5-dihydroxyphthalate decarboxylase: FNZ07_20470.
- 3,4-Dihydroxybenzoate => 3-Carboxy-cis,cis-muconate. 3,4-Dihydroxybenzoate + Oxygen <=> 3-Carboxy-cis,cis-muconate (R01631, EC 1.13.11.3). Catalysed by protocatechuate 3,4-dioxygenase, alpha subunit: pcaG (FNZ07_02555); protocatechuate 3,4-dioxygenase, beta subunit: pcaH (FNZ07_02550).
- 4-Hydroxyphthalate => 3-Hydroxybenzoate. 4-Hydroxyphthalate <=> 3-Hydroxybenzoate + CO2 (R05375, EC 4.1.1.55). Catalysed by 4,5-dihydroxyphthalate decarboxylase: FNZ07_20470.
- Fluorene => Fluoren-9-ol. Fluorene + Oxygen + NADH + H+ <=> Fluoren-9-ol + NAD+ + H2O (R05422, EC 1.14.12.12, 1.14.12.-). Catalysed by naphthalene 1,2-dioxygenase ferredoxin component: FNZ07_23535, FNZ07_29065.
- Fluorene => (+)-(3S,4R)-cis-3,4-Dihydroxy-3,4-dihydrofluorene. Fluorene + Oxygen + NADH + H+ <=> (+)-(3S,4R)-cis-3,4-Dihydroxy-3,4-dihydrofluorene + NAD+ (R05423, EC 1.14.12.12). Catalysed by naphthalene 1,2-dioxygenase ferredoxin component: FNZ07_23535, FNZ07_29065.
- Anthracene => Anthracene-cis-1,2-dihydrodiol. Anthracene + Oxygen + NADH + H+ <=> Anthracene-cis-1,2-dihydrodiol + NAD+ (R07704, EC 1.14.12.12). Catalysed by naphthalene 1,2-dioxygenase ferredoxin component: FNZ07_23535, FNZ07_29065.
- Benzo[a]pyrene => Benzo[a]pyrene-cis-9,10-dihydrodiol. Benzo[a]pyrene + Oxygen + NADH + H+ <=> Benzo[a]pyrene-cis-9,10-dihydrodiol + NAD+ (R09159, EC 1.14.12.12). Catalysed by naphthalene 1,2-dioxygenase ferredoxin component: FNZ07_23535, FNZ07_29065.

## Compounds on the reference map, across all species
Catechol; 3,4-Dihydroxybenzoate; 3-Hydroxybenzoate; Salicylate; 3-Carboxy-cis,cis-muconate; 3-(2-Hydroxyphenyl)propanoate; Indanone; Phthalate; Dihydrocoumarin; Naphthalene-1,2-diol; 2-Carboxybenzaldehyde; Phenanthrene-3,4-diol; 1-Hydroxy-2-naphthoate; 3,4-Dihydroxyphthalate; 4,5-Dihydroxyphthalate; (+)-cis-3,4-Dihydrophenanthrene-3,4-diol; 4-Carboxy-2-hydroxymuconate semialdehyde; cis-4,5-Dihydroxycyclohexa-1(6),2-diene-1,2-dicarboxylate; (3S,4R)-3,4-Dihydroxycyclohexa-1,5-diene-1,4-dicarboxylate; Terephthalate; 4-Hydroxyphthalate; Fluoren-9-ol; Fluoren-9-one; Benzo[a]pyrene; Fluorene; 3,4-Dihydroxyfluorene; 2-Hydroxy-4-(1-oxo-1,3-dihydro-2H-inden-2-ylidene)-but-2-enoic acid; 2-Formyl-1-indanone; 3-Hydroxy-1-indanone; (+)-(3S,4R)-cis-3,4-Dihydroxy-3,4-dihydrofluorene; 3,4-Dihydroxy-3,4-dihydro-9-fluorenone; 4-Hydroxy-9-fluorenone; 1,2-Dihydroxyfluorene; 2-Hydroxy-4-(2-oxo-1,3-dihydro-2H-inden-1-ylidene)but-2-enoic acid; 1-Formyl-2-indanone; 2-Indanone; 3-Isochromanone; Phenanthrene; 2-Hydroxy-2H-benzo[h]chromene-2-carboxylate; cis-4-(1'-Hydroxynaphth-2'-yl)-2-oxobut-3-enoate; 1-Hydroxy-2-naphthaldehyde; trans-9(S),10(S)-Dihydrodiolphenanthrene; Phenanthrene-9,10-oxide; 9-Hydroxyphenanthrene; Phenanthrene-1,2-oxide; 1-Phenanthrol; 1-Methoxyphenanthrene; Anthracene; Pyrene; 1-Hydroxypyrene; (3Z)-4-(2-Carboxyphenyl)-2-oxobut-3-enoate; Anthracene-cis-1,2-dihydrodiol; 1,2-Anthracenediol; Anthracene-9,10-dihydrodiol; 9,10-Dihydroxyanthracene; Anthraquinone; 1-Methoxy-2-hydroxyanthracene; 3-(2-Carboxyvinyl)naphthalene-2-carboxylic acid; 4-(3-Hydroxy-2-naphthyl)-2-oxobut-3-enoic acid; 6,7-Benzocoumarin; 3-Hydroxy-2-naphthoate; 2,3-Dihydroxynaphthalene; 3-[6-(Carboxymethylene)cyclohexa-2,4-dien-1-ylidene]-2-oxopropanate; 1,2-Dihydrophthalic acid; 1-Hydro-1,1a-dihydroxy-9-fluorenone; 2,3-Dihydroxy-2'-carboxybiphenyl; 2-Hydroxy-6-oxo-6-(2-carboxyphenyl)-hexa-2,4-dienoate; cis-4,5-Dihydroxy-4,5-dihydropyrene; 4,5-Dihydroxypyrene; Pyrene-4,5-dione; Phenanthrene-4,5-dicarboxylate; Phenanthrene-4-carboxylate; Pyrene-4,5-oxide; trans-4,5-Dihydroxy-4,5-dihydropyrene; cis-3,4-Phenanthrenedihydrodiol-4-carboxylate; Pyrene-1,6-dione; Pyrene-1,8-dione; 1-Methoxypyrene; 1,6-Dimethoxypyrene; 1-Hydroxy-6-methoxypyrene; 1-Methoxypyrene-6,7-oxide; 1,6-Dihydroxypyrene; 1,8-Dihydroxypyrene; 1-Hydroxypyrene-6,7-oxide; 1-Hydroxypyrene-7,8-oxide; Pyrene-1,2-oxide; 1-Pyrenylsulfate; Benzo[a]pyrene-cis-4,5-dihydrodiol; cis-4-(7-Hydroxtpyren-8-yl)-2-oxobut-3-enoate; cis-4-(8-Hydroxypyren-7-yl)-2-oxobut-3-enoate; 7,8-Dihydropyrene-8-carboxylate; 7,8-Dihydropyrene-7-carboxylate; Benzo[a]pyrene-cis-7,8-dihydrodiol; Benzo[a]pyrene-cis-9,10-dihydrodiol; 4,5-Chrysenedicarboxylate; 9,10-Dihydroxybenzo[a]pyrene; 4,5-Dihydroxybenzo[a]pyrene; 11,12-Dihydroxybenzo[a]pyrene; 10-Oxabenzo[def]chrysen-9-one; 5-Chrysenecarboxylate; 4-Chrysenecarboxylate; Benzo[a]pyrene-cis-11,12-dihydrodiol; Benzo[a]pyrene-trans-11,12-dihydrodiol; Benzo[a]pyrene-11,12-epoxide; Phthalate 3,4-cis-dihydrodiol; 4-(2-Hydroxyethoxycarbonyl)benzoate; Poly(ethylene terephthalate)

## Related pathways
- Benzoate degradation; Naphthalene degradation
